Organism: Planifilum fulgidum. Proteins placed by automatic annotation (unreviewed entries).

Member: molybdopterin molybdotransferase (EC 2.10.1.1). Genes: SAMN04488025_11318 (A0A1I2NI21), SAMN04488025_11350 (A0A1I2NJF8)
  adenylyl-molybdopterin + molybdate = Mo-molybdopterin + AMP + H(+) [RHEA:35047]
Member: GTP 3',8-cyclase (EC 4.1.99.22). Genes: moaA (SAMN04488025_10379, A0A1I2KXG1)
  GTP + AH2 + S-adenosyl-L-methionine = (8S)-3',8-cyclo-7,8-dihydroguanosine 5'-triphosphate + 5'-deoxyadenosine + L-methionine + A + H(+) [RHEA:49576]
Member: cyclic pyranopterin monophosphate synthase (EC 4.6.1.17). Genes: moaC (SAMN04488025_11349, A0A1I2NIU1)
  (8S)-3',8-cyclo-7,8-dihydroguanosine 5'-triphosphate = cyclic pyranopterin phosphate + diphosphate [RHEA:49580]
Other members. Genes: SAMN04488025_11348 (A0A1I2NIR6)

Pathway: molybdopterin biosynthesis (cofactor biosynthesis) in Planifilum fulgidum.
